Urea degradation in Chromohalobacter marismortui

Class: Nitrogen metabolism. Proteins placed by automatic annotation (unreviewed entries).

Sub-pathway: CO(2) and NH(3) from urea (urease route)
Step 1 of 1: urease (EC 3.5.1.5). Genes: ureA (C8E00_103506, A0A4R7NR37), ureB (C8E00_103505, A0A4R7NRF8), ureC (C8E00_103504, A0A4R7NRS8)
  urea + 2 H2O + H(+) = hydrogencarbonate + 2 NH4(+) [RHEA:20557]
